# Gsto2
Organism: Mus musculus (translated from human by orthology)
Identifier: Q8K2Q2
Protein name: Glutathione S-transferase omega-2

Regulation collected from pathway and interaction resources:
1. Ar (Androgen receptor) regulates transcription of Gsto2 [HTRIdb; PMID 20610535]
2. Binding partners, no direction known: Gsto2 [HINT, HuRI, IntAct; PMID 22522127, 25416956, 32296183]; Hebp1 [KEGG]; Klf2 [KEGG]; Nfe2l2 [KEGG]